EMBL GEMs Paludibacterium yongneupense DSM 18731: Membrane Lipid Metabolism
Organism: Paludibacterium yongneupense DSM 18731
52 reactions and 24 genes.
The model file names no subsystems; reactions are grouped by the subsystem or pathway that their identifiers have in BiGG, VMH, KEGG or MetaCyc, so a group may be only a fragment of its pathway.

1. Acyl-CoA dehydrogenase (butanoyl-CoA) (ACOAD1f), EC 1.3.99.3
   Butanoyl-CoA + FAD <-> Crotonoyl-CoA + FADH2  (cytosol)
   Genes: WP_028534261.1 or WP_028537159.1

2. 3-hydroxyacyl-CoA dehydratase (3-hydroxybutanoyl-CoA) (ECOAH1), EC 4.2.1.55
   (S)-3-Hydroxybutanoyl-CoA <-> Crotonoyl-CoA + H2O  (cytosol)
   Genes: WP_051229488.1 or WP_084637634.1

3. Acyl-CoA dehydrogenase (hexanoyl-CoA) (ACOAD2f), EC 1.3.99.3
   FAD + Hexanoyl-CoA (n-C6:0CoA) <-> FADH2 + Trans-Hex-2-enoyl-CoA  (cytosol)
   Genes: WP_028534261.1 or WP_028537159.1

4. 3-hydroxyacyl-CoA dehydratase (3-hydroxyhexanoyl-CoA) (ECOAH2), EC 4.2.1.74
   (S)-3-Hydroxyhexanoyl-CoA <-> H2O + Trans-Hex-2-enoyl-CoA  (cytosol)
   Genes: WP_051229488.1

5. Acyl-CoA dehydrogenase (octanoyl-CoA) (ACOAD3f), EC 1.3.99.3
   FAD + Octanoyl-CoA (n-C8:0CoA) <-> FADH2 + Trans-Oct-2-enoyl-CoA  (cytosol)
   Genes: WP_028534261.1 or WP_028537159.1

6. 3-hydroxyacyl-CoA dehydratase (3-hydroxyoctanoyl-CoA) (ECOAH3), EC 4.2.1.74
   (S)-3-Hydroxyoctanoyl-CoA <-> H2O + Trans-Oct-2-enoyl-CoA  (cytosol)
   Genes: WP_051229488.1

7. Acyl-CoA dehydrogenase (dodecanoyl-CoA) (ACOAD5f), EC 1.3.99.3
   Dodecanoyl-CoA (n-C12:0CoA) + FAD -> Trans-Dodec-2-enoyl-CoA + FADH2  (cytosol)
   Genes: WP_028534261.1 or WP_028537159.1

8. 3-hydroxyacyl-CoA dehydratase (3-hydroxydodecanoyl-CoA) (ECOAH5), EC 4.2.1.74
   (S)-3-Hydroxydodecanoyl-CoA <-> Trans-Dodec-2-enoyl-CoA + H2O  (cytosol)
   Genes: WP_051229488.1

9. Acyl-CoA dehydrogenase (tetradecanoyl-CoA) (ACOAD6f), EC 1.3.99.3
   FAD + Tetradecanoyl-CoA (n-C14:0CoA) <-> FADH2 + Trans-Tetradec-2-enoyl-CoA  (cytosol)
   Genes: WP_028534261.1 or WP_028537159.1

10. 3-cis-2-trans-enoyl-CoA isomerase (CTECOAI6), EC 5.3.3.8
   Tetradecenoyl-CoA (n-C14:1CoA) <-> Trans-Tetradec-2-enoyl-CoA  (cytosol)
   Genes: WP_028534082.1 or WP_051229488.1

11. 3-hydroxyacyl-CoA dehydratase (3-hydroxytetradecanoyl-CoA) (ECOAH6), EC 4.2.1.74
   (S)-3-Hydroxytetradecanoyl-CoA <-> H2O + Trans-Tetradec-2-enoyl-CoA  (cytosol)
   Genes: WP_051229488.1

12. Acyl-CoA dehydrogenase (octadecanoyl-CoA) (ACOAD8f)
   FAD + Stearoyl-CoA (n-C18:0CoA) <-> FADH2 + Trans-Octadec-2-enoyl-CoA  (cytosol)
   Genes: WP_028534261.1 or WP_028537159.1

13. 3-cis-2-trans-enoyl-CoA isomerase (CTECOAI8), EC 5.3.3.8
   Octadecenoyl-CoA (n-C18:1CoA) <-> Trans-Octadec-2-enoyl-CoA  (cytosol)
   Genes: WP_028534082.1 or WP_051229488.1

14. 3-hydroxyacyl-CoA dehydratase (3-hydroxyoctadecanoyl-CoA) (ECOAH8), EC 4.2.1.134
   (S)-3-Hydroxyoctadecanoyl-CoA <-> H2O + Trans-Octadec-2-enoyl-CoA  (cytosol)
   Genes: WP_051229488.1

15. 3-cis-2-trans-enoyl-CoA isomerase (CTECOAI7), EC 5.3.3.8
   Hexadecenoyl-CoA (n-C16:1CoA) <-> Trans-Hexadec-2-enoyl-CoA  (cytosol)
   Genes: WP_028534082.1 or WP_051229488.1

16. Acyl-CoA dehydrogenase (hexadecanoyl-CoA) (ACOAD7f), EC 1.3.99.3
   FAD + Palmitoyl-CoA (n-C16:0CoA) <-> FADH2 + Trans-Hexadec-2-enoyl-CoA  (cytosol)
   Genes: WP_028534261.1 or WP_028537159.1

17. 3-hydroxyacyl-CoA dehydratase (3-hydroxyhexadecanoyl-CoA) (ECOAH7), EC 4.2.1.74
   (S)-3-Hydroxyhexadecanoyl-CoA <-> H2O + Trans-Hexadec-2-enoyl-CoA  (cytosol)
   Genes: WP_051229488.1

18. 3-hydroxyacyl-CoA dehydrogenase (acetoacetyl-CoA) (HACD1i), EC 1.1.1.35
   (S)-3-Hydroxybutanoyl-CoA + NAD+ -> Acetoacetyl-CoA + H+ + NADH  (cytosol)
   Genes: WP_028534082.1

19. Acetyl-CoA C-acetyltransferase (ACACT1r), EC 2.3.1.9
   2 Acetyl-CoA <-> Acetoacetyl-CoA + CoA  (cytosol)
   Genes: WP_028534258.1 or WP_028535307.1

20. 3-ketoacyl-CoA thiolase (KAT1), EC 2.3.1.9
   Acetoacetyl-CoA + CoA -> 2 Acetyl-CoA  (cytosol)
   Genes: WP_028536280.1

21. Acetyl-CoA C-acyltransferase (butanoyl-CoA) (r) (ACACT2r), EC 2.3.1.9
   Acetyl-CoA + Butanoyl-CoA <-> 3-Oxohexanoyl-CoA + CoA  (cytosol)
   Genes: WP_028534258.1 or WP_028535307.1

22. 3-hydroxyacyl-CoA dehydrogenase (3-oxohexanoyl-CoA) (HACD2), EC 1.1.1.35
   3-Oxohexanoyl-CoA + H+ + NADH <-> (S)-3-Hydroxyhexanoyl-CoA + NAD+  (cytosol)
   Genes: WP_028534259.1

23. 3-hydroxyacyl-CoA dehydrogenase (3-oxohexanoyl-CoA) (HACD2i), EC 1.1.1.35
   (S)-3-Hydroxyhexanoyl-CoA + NAD+ -> 3-Oxohexanoyl-CoA + H+ + NADH  (cytosol)
   Genes: WP_028534082.1

24. Acetyl-CoA C-acyltransferase (hexanoyl-CoA) (r) (ACACT3r), EC 2.3.1.9
   Acetyl-CoA + Hexanoyl-CoA (n-C6:0CoA) <-> 3-Oxooctanoyl-CoA + CoA  (cytosol)
   Genes: WP_028534258.1

25. 3-hydroxyacyl-CoA dehydrogenase (3-oxooctanoyl-CoA) (HACD3), EC 1.1.1.35
   3-Oxooctanoyl-CoA + H+ + NADH <-> (S)-3-Hydroxyoctanoyl-CoA + NAD+  (cytosol)
   Genes: WP_028534259.1

26. 3-hydroxyacyl-CoA dehydrogenase (3-oxooctanoyl-CoA) (HACD3i), EC 1.1.1.35
   (S)-3-Hydroxyoctanoyl-CoA + NAD+ -> 3-Oxooctanoyl-CoA + H+ + NADH  (cytosol)
   Genes: WP_028534082.1

27. Acetyl-CoA C-acyltransferase (octanoyl-CoA) (r) (ACACT4r), EC 2.3.1.9
   Acetyl-CoA + Octanoyl-CoA (n-C8:0CoA) <-> 3-Oxodecanoyl-CoA + CoA  (cytosol)
   Genes: WP_028534258.1

28. 3-hydroxyacyl-CoA dehydrogenase (3-oxodecanoyl-CoA) (HACD4), EC 1.1.1.35
   3-Oxodecanoyl-CoA + H+ + NADH <-> (S)-3-Hydroxydecanoyl-CoA + NAD+  (cytosol)
   Genes: WP_028534259.1

29. 3-hydroxyacyl-CoA dehydratase (3-hydroxydecanoyl-CoA) (ECOAH4), EC 4.2.1.74
   (S)-3-Hydroxydecanoyl-CoA <-> Trans-Dec-2-enoyl-CoA + H2O  (cytosol)
   Genes: WP_051229488.1

30. Acyl-CoA dehydrogenase (decanoyl-CoA) (ACOAD4f), EC 1.3.99.3
   Decanoyl-CoA (n-C10:0CoA) + FAD <-> Trans-Dec-2-enoyl-CoA + FADH2  (cytosol)
   Genes: WP_028534261.1 or WP_028537159.1

31. 3-hydroxyacyl-CoA dehydrogenase (3-oxodecanoyl-CoA) (HACD4i), EC 1.1.1.35
   (S)-3-Hydroxydecanoyl-CoA + NAD+ -> 3-Oxodecanoyl-CoA + H+ + NADH  (cytosol)
   Genes: WP_028534082.1

32. Acetyl-CoA C-acyltransferase (dodecanoyl-CoA) (r) (ACACT6r), EC 2.3.1.9
   Acetyl-CoA + Dodecanoyl-CoA (n-C12:0CoA) <-> 3-Oxotetradecanoyl-CoA + CoA  (cytosol)
   Genes: WP_028534258.1

33. 3-hydroxyacyl-CoA dehydrogenase (3-oxotetradecanoyl-CoA) (HACD6), EC 1.1.1.35
   3-Oxotetradecanoyl-CoA + H+ + NADH <-> (S)-3-Hydroxytetradecanoyl-CoA + NAD+  (cytosol)
   Genes: WP_028534259.1

34. 3-hydroxyacyl-CoA dehydrogenase (3-oxotetradecanoyl-CoA) (HACD6i), EC 1.1.1.35
   (S)-3-Hydroxytetradecanoyl-CoA + NAD+ -> 3-Oxotetradecanoyl-CoA + H+ + NADH  (cytosol)
   Genes: WP_028534082.1

35. Acetyl-CoA C-acyltransferase (tetradecanoyl-CoA) (r) (ACACT7r), EC 2.3.1.9
   Acetyl-CoA + Tetradecanoyl-CoA (n-C14:0CoA) <-> 3-Oxohexadecanoyl-CoA + CoA  (cytosol)
   Genes: WP_028534258.1

36. 3-hydroxyacyl-CoA dehydrogenase (3-oxohexadecanoyl-CoA) (HACD7), EC 1.1.1.35
   3-Oxohexadecanoyl-CoA + H+ + NADH <-> (S)-3-Hydroxyhexadecanoyl-CoA + NAD+  (cytosol)
   Genes: WP_028534259.1

37. 3-hydroxyacyl-CoA dehydrogenase (3-oxohexadecanoyl-CoA) (HACD7i), EC 1.1.1.35
   (S)-3-Hydroxyhexadecanoyl-CoA + NAD+ -> 3-Oxohexadecanoyl-CoA + H+ + NADH  (cytosol)
   Genes: WP_028534082.1

38. Acetyl-CoA acyltransferase (hexadecanoyl-CoA), (r) (ACACT8r)
   3-Oxooctadecanoyl-CoA + CoA <-> Acetyl-CoA + Palmitoyl-CoA (n-C16:0CoA)  (cytosol)

39. Acetyl-CoA carboxylase (ACCOAC), EC 6.4.1.2
   Acetyl-CoA + ATP + Bicarbonate -> ADP + H+ + Malonyl-CoA + Phosphate  (cytosol)
   Genes: WP_028535323.1 and WP_028535845.1 and WP_028535846.1 and WP_028535963.1

40. Malonyl-CoA-ACP transacylase (MCOATA), EC 2.3.1.86
   Acyl carrier protein + Malonyl-CoA <-> CoA + Malonyl-[acyl-carrier protein]  (cytosol)
   Genes: WP_028533905.1 or (WP_028533905.1 and WP_028533907.1)

41. Fatty acid biosynthesis (n-C12:0) (C120SN)
   Acetoacetyl-ACP + 14 H+ + 4 Malonyl-[acyl-carrier protein] + 10 NADPH -> 4 Acyl carrier protein + 4 CO2 + Dodecanoyl-ACP (n-C12:0ACP) + 5 H2O + 10 NADP+  (cytosol)
   Genes: (WP_028533906.1 and WP_028533908.1 and WP_028534445.1 and WP_028534819.1) or (WP_028533906.1 and WP_028534445.1 and WP_028534770.1 and WP_028534819.1)

42. Acetyl-CoA ACP transacylase (ACOATA), EC 2.3.1.86
   Acyl carrier protein + Acetyl-CoA <-> Acetyl-ACP + CoA  (cytosol)
   Genes: WP_028533904.1 or WP_028533908.1 or WP_028534770.1 or WP_084637541.1 or (WP_028533904.1 and WP_028533907.1)

43. Beta-ketoacyl-ACP synthase (KAS14), EC 2.3.1.86
   Acetyl-ACP + H+ + Malonyl-[acyl-carrier protein] -> Acyl carrier protein + Acetoacetyl-ACP + CO2  (cytosol)
   Genes: WP_028533908.1 or WP_028534770.1 or WP_084637541.1

44. Fatty acid biosynthesis (n-C14:0) (C140SN)
   Acetoacetyl-ACP + 17 H+ + 5 Malonyl-[acyl-carrier protein] + 12 NADPH -> 5 Acyl carrier protein + 5 CO2 + 6 H2O + Myristoyl-ACP (n-C14:0ACP) + 12 NADP+  (cytosol)
   Genes: (WP_028533906.1 and WP_028533908.1 and WP_028534445.1 and WP_028534819.1) or (WP_028533906.1 and WP_028534445.1 and WP_028534770.1 and WP_028534819.1)

45. Fatty acid biosynthesis (n-C16:0) (C160SN)
   Acetoacetyl-ACP + 20 H+ + 6 Malonyl-[acyl-carrier protein] + 14 NADPH -> 6 Acyl carrier protein + 6 CO2 + 7 H2O + 14 NADP+ + Palmitoyl-ACP (n-C16:0ACP)  (cytosol)
   Genes: (WP_028533906.1 and WP_028533908.1 and WP_028534445.1 and WP_028534819.1) or (WP_028533906.1 and WP_028534445.1 and WP_028534770.1 and WP_028534819.1)

46. 3-hydroxy-myristoyl-ACP synthesis (KAS16)
   Dodecanoyl-ACP (n-C12:0ACP) + 2 H+ + Malonyl-[acyl-carrier protein] + NADPH -> (R)-3-Hydroxytetradecanoyl-[acyl-carrier protein] + Acyl carrier protein + CO2 + NADP+  (cytosol)
   Genes: (WP_028533906.1 and WP_028533908.1) or (WP_028533906.1 and WP_028534770.1)

47. Beta-ketoacyl-ACP synthase (2) (KAS15), EC 2.3.1.180
   Acetyl-CoA + H+ + Malonyl-[acyl-carrier protein] -> Acetoacetyl-ACP + CO2 + CoA  (cytosol)
   Genes: WP_028533904.1 or WP_028533908.1 or WP_084637541.1

48. Malonyl-ACP decarboxylase (MACPD), EC 4.1.1.87
   H+ + Malonyl-[acyl-carrier protein] -> Acetyl-ACP + CO2  (cytosol)
   Genes: WP_028533908.1 or WP_028534770.1 or WP_084637541.1 or (WP_028535686.1 and WP_028535687.1)

49. 3-hydroxyacyl-CoA dehydrogenase (3-oxooctadecanoyl-CoA) (HACD8i), EC 1.1.1.35
   (S)-3-Hydroxyoctadecanoyl-CoA + NAD+ -> 3-Oxooctadecanoyl-CoA + H+ + NADH  (cytosol)
   Genes: WP_028534082.1

50. Acetyl-CoA C-acyltransferase (decanoyl-CoA) (r) (ACACT5r), EC 2.3.1.9
   3-Oxododecanoyl-CoA + CoA -> Acetyl-CoA + Decanoyl-CoA (n-C10:0CoA)  (cytosol)
   Genes: WP_028534258.1

51. 3-hydroxyacyl-CoA dehydrogenase (3-oxododecanoyl-CoA) (HACD5), EC 1.1.1.35
   3-Oxododecanoyl-CoA + H+ + NADH <-> (S)-3-Hydroxydodecanoyl-CoA + NAD+  (cytosol)
   Genes: WP_028534259.1

52. 3-hydroxyacyl-CoA dehydrogenase (3-oxododecanoyl-CoA) (HACD5i), EC 1.1.1.35
   (S)-3-Hydroxydodecanoyl-CoA + NAD+ -> 3-Oxododecanoyl-CoA + H+ + NADH  (cytosol)
   Genes: WP_028534082.1